Organism: Chitinophaga varians. Proteins placed by automatic annotation (unreviewed entries).

Sub-pathway: IMP from hypoxanthine
Step 1 of 1: hypoxanthine phosphoribosyltransferase (EC 2.4.2.8). Genes: hpt (HGH92_06755, A0A847RA90)
  IMP + diphosphate = hypoxanthine + 5-phospho-alpha-D-ribose 1-diphosphate [RHEA:17973]
  GMP + diphosphate = guanine + 5-phospho-alpha-D-ribose 1-diphosphate [RHEA:25424]

Pathway: IMP biosynthesis via salvage pathway (purine metabolism) in Chitinophaga varians.
